AA40G00375 targets (part 3 of 3)
Aethionema arabicum, PlantRegMap

Method: promoter scan with the factor's binding motif, no further support

Genes with the motif in their promoter, continued:
AA4G00225, AA4G00226, AA4G00229, AA4G00235, AA4G00238, AA4G00239, AA4G00242, AA4G00246, AA4G00248, AA4G00258, AA4G00267, AA4G00269, AA4G00277, AA4G00280, AA4G00281, AA4G00282, AA4G00287, AA4G00297, AA4G00298, AA4G00299, AA4G00300, AA4G00302, AA4G00305, AA4G00309, AA4G00322,
AA4G00324, AA4G00328, AA4G00332, AA4G00337, AA4G00338, AA4G00339, AA507G00001, AA509G00001, AA509G00003, AA50G00005, AA50G00006, AA50G00010, AA50G00023, AA50G00032, AA50G00034, AA50G00037, AA50G00047, AA50G00051, AA50G00061, AA513G00001, AA513G00002, AA515G00002, AA51G00009, AA51G00016, AA51G00020,
AA51G00022, AA51G00026, AA528G00001, AA528G00002, AA52G00002, AA52G00011, AA52G00015, AA52G00017, AA52G00028, AA52G00030, AA52G00035, AA52G00039, AA52G00040, AA52G00043, AA52G00044, AA52G00047, AA52G00057, AA52G00058, AA52G00059, AA52G00060, AA52G00061, AA52G00066, AA534G00001, AA539G00001, AA539G00002,
AA539G00003, AA53G00001, AA53G00002, AA53G00004, AA53G00005, AA53G00011, AA53G00013, AA53G00014, AA53G00022, AA53G00026, AA53G00033, AA53G00037, AA53G00051, AA53G00056, AA53G00057, AA53G00146, AA53G00147, AA53G00148, AA53G00149, AA53G00150, AA53G00151, AA53G00152, AA53G00153, AA53G00154, AA53G00155,
AA53G00156, AA53G00157, AA53G00160, AA53G00161, AA53G00164, AA53G00165, AA53G00200, AA53G00202, AA53G00207, AA53G00209, AA53G00210, AA53G00219, AA53G00226, AA53G00227, AA53G00230, AA53G00231, AA53G00233, AA53G00236, AA53G00243, AA53G00247, AA53G00250, AA53G00255, AA53G00258, AA53G00263, AA53G00269,
AA53G00274, AA53G00281, AA53G00285, AA53G00291, AA53G00292, AA53G00299, AA53G00303, AA53G00305, AA53G00306, AA53G00311, AA53G00318, AA53G00319, AA53G00323, AA53G00325, AA53G00328, AA53G00331, AA53G00334, AA53G00335, AA53G00336, AA53G00346, AA53G00351, AA53G00357, AA53G00359, AA53G00360, AA53G00364,
AA53G00366, AA53G00375, AA53G00378, AA53G00381, AA53G00382, AA53G00383, AA53G00389, AA53G00395, AA53G00398, AA53G00399, AA53G00404, AA53G00410, AA53G00412, AA53G00431, AA53G00437, AA53G00438, AA53G00440, AA53G00441, AA53G00445, AA53G00446, AA53G00447, AA53G00448, AA53G00449, AA53G00455, AA53G00458,
AA53G00459, AA53G00460, AA53G00468, AA53G00469, AA53G00470, AA53G00473, AA53G00474, AA53G00483, AA53G00486, AA53G00487, AA53G00488, AA53G00493, AA53G00495, AA53G00497, AA53G00500, AA53G00506, AA53G00512, AA53G00515, AA53G00516, AA53G00518, AA53G00523, AA53G00527, AA53G00529, AA53G00530, AA53G00533,
AA53G00537, AA53G00538, AA53G00539, AA53G00541, AA53G00550, AA53G00552, AA53G00555, AA53G00558, AA53G00559, AA53G00569, AA53G00570, AA53G00575, AA53G00582, AA53G00584, AA53G00586, AA53G00591, AA53G00592, AA53G00596, AA53G00597, AA53G00598, AA53G00602, AA53G00604, AA53G00605, AA53G00610, AA53G00612,
AA53G00618, AA53G00619, AA53G00622, AA53G00624, AA53G00628, AA53G00630, AA53G00631, AA53G00635, AA53G00637, AA53G00640, AA53G00641, AA53G00643, AA53G00644, AA53G00646, AA53G00655, AA53G00663, AA53G00664, AA53G00674, AA53G00679, AA53G00684, AA53G00685, AA53G00692, AA53G00694, AA53G00698, AA53G00700,
AA53G00701, AA53G00707, AA53G00709, AA53G00711, AA53G00712, AA53G00726, AA53G00734, AA53G00735, AA53G00739, AA53G00740, AA53G00742, AA53G00743, AA53G00744, AA53G00747, AA53G00748, AA53G00751, AA53G00752, AA53G00757, AA53G00763, AA53G00769, AA53G00773, AA53G00782, AA53G00783, AA53G00789, AA53G00790,
AA53G00793, AA53G00794, AA53G00796, AA53G00797, AA53G00800, AA53G00802, AA53G00808, AA53G00823, AA53G00829, AA53G00832, AA53G00833, AA53G00834, AA53G00838, AA53G00842, AA53G00843, AA53G00849, AA53G00850, AA53G00852, AA53G00853, AA53G00860, AA53G00861, AA53G00869, AA53G00870, AA53G00872, AA53G00873,
AA53G00880, AA53G00881, AA53G00893, AA53G00896, AA53G00897, AA53G00898, AA53G00899, AA53G00901, AA53G00903, AA53G00904, AA53G00907, AA53G00909, AA53G00912, AA53G00913, AA53G00915, AA53G00920, AA53G00932, AA53G00938, AA53G00942, AA53G00943, AA53G00944, AA53G01003, AA53G01005, AA53G01009, AA53G01011,
AA53G01015, AA53G01021, AA53G01024, AA53G01037, AA53G01042, AA53G01045, AA53G01046, AA53G01051, AA53G01055, AA53G01063, AA53G01070, AA53G01071, AA53G01081, AA53G01082, AA53G01087, AA53G01090, AA53G01091, AA53G01092, AA53G01093, AA53G01096, AA53G01102, AA53G01104, AA53G01105, AA53G01106, AA53G01110,
AA53G01111, AA53G01113, AA53G01119, AA53G01120, AA53G01121, AA53G01130, AA53G01135, AA53G01137, AA53G01138, AA53G01149, AA53G01151, AA53G01155, AA53G01157, AA53G01158, AA53G01163, AA53G01164, AA53G01168, AA53G01170, AA53G01172, AA53G01174, AA53G01180, AA53G01207, AA53G01208, AA53G01209, AA53G01211,
AA53G01212, AA53G01213, AA53G01216, AA53G01231, AA53G01232, AA53G01235, AA53G01236, AA53G01238, AA53G01240, AA53G01242, AA53G01247, AA53G01255, AA53G01256, AA53G01259, AA53G01270, AA53G01271, AA53G01272, AA53G01274, AA53G01276, AA53G01278, AA53G01281, AA53G01282, AA53G01283, AA53G01284, AA53G01286,
AA53G01287, AA53G01289, AA53G01296, AA53G01302, AA53G01304, AA53G01309, AA53G01310, AA53G01313, AA53G01315, AA53G01316, AA53G01322, AA53G01325, AA53G01326, AA53G01328, AA53G01331, AA53G01333, AA53G01339, AA53G01345, AA53G01349, AA53G01350, AA53G01360, AA53G01362, AA53G01363, AA53G01366, AA53G01367,
AA53G01368, AA53G01372, AA53G01373, AA53G01378, AA53G01379, AA53G01381, AA53G01382, AA53G01383, AA53G01384, AA53G01388, AA53G01397, AA53G01399, AA53G01400, AA53G01401, AA53G01409, AA53G01410, AA53G01414, AA53G01416, AA53G01418, AA53G01419, AA53G01422, AA53G01426, AA53G01431, AA546G00003, AA54G00005,
AA54G00007, AA54G00010, AA54G00011, AA54G00026, AA54G00028, AA54G00037, AA54G00042, AA54G00043, AA54G00045, AA54G00055, AA54G00056, AA54G00057, AA54G00060, AA54G00061, AA54G00065, AA54G00073, AA54G00074, AA54G00080, AA54G00082, AA54G00083, AA54G00088, AA54G00098, AA54G00111, AA54G00112, AA54G00116,
AA54G00118, AA54G00121, AA54G00124, AA54G00130, AA54G00132, AA54G00133, AA54G00134, AA54G00136, AA54G00138, AA54G00143, AA54G00150, AA54G00151, AA54G00155, AA54G00160, AA54G00170, AA54G00172, AA54G00174, AA54G00179, AA54G00191, AA54G00192, AA54G00196, AA54G00197, AA54G00198, AA54G00200, AA54G00202,
AA54G00204, AA54G00212, AA54G00213, AA54G00219, AA54G00222, AA54G00227, AA54G00229, AA54G00230, AA54G00232, AA54G00233, AA54G00236, AA54G00239, AA54G00244, AA54G00245, AA54G00246, AA54G00247, AA54G00249, AA54G00250, AA54G00255, AA54G00258, AA54G00261, AA54G00262, AA54G00263, AA54G00271, AA54G00273,
AA54G00274, AA54G00275, AA54G00293, AA54G00296, AA54G00300, AA54G00301, AA54G00303, AA54G00308, AA54G00310, AA54G00312, AA54G00314, AA54G00315, AA54G00316, AA54G00317, AA54G00318, AA54G00319, AA54G00323, AA54G00326, AA54G00327, AA54G00331, AA54G00336, AA54G00341, AA54G00345, AA54G00348, AA54G00350,
AA54G00351, AA54G00352, AA54G00365, AA54G00372, AA54G00400, AA54G00408, AA54G00410, AA54G00411, AA54G00413, AA54G00414, AA54G00415, AA54G00421, AA54G00423, AA54G00428, AA54G00430, AA54G00435, AA554G00005, AA55G00006, AA55G00009, AA55G00013, AA55G00018, AA55G00020, AA55G00032, AA55G00036, AA55G00037,
AA55G00047, AA55G00048, AA55G00049, AA55G00051, AA55G00056, AA55G00057, AA55G00059, AA55G00062, AA55G00063, AA55G00066, AA55G00070, AA56G00003, AA56G00012, AA56G00020, AA56G00022, AA56G00023, AA56G00038, AA56G00040, AA56G00041, AA56G00043, AA56G00047, AA56G00054, AA56G00056, AA56G00063, AA56G00067,
AA56G00071, AA56G00076, AA56G00079, AA56G00089, AA56G00090, AA56G00091, AA571G00002, AA571G00003, AA575G00001, AA578G00001, AA57G00001, AA57G00005, AA57G00006, AA57G00007, AA57G00009, AA57G00017, AA57G00018, AA57G00019, AA57G00020, AA57G00023, AA57G00029, AA57G00034, AA57G00039, AA57G00041, AA57G00050,
AA57G00052, AA57G00054, AA57G00058, AA57G00066, AA57G00074, AA57G00075, AA57G00079, AA57G00080, AA57G00085, AA57G00087, AA57G00104, AA57G00105, AA57G00111, AA57G00119, AA57G00120, AA57G00122, AA57G00130, AA57G00135, AA57G00138, AA57G00143, AA57G00145, AA57G00149, AA57G00152, AA57G00154, AA57G00162,
AA57G00164, AA57G00172, AA57G00177, AA57G00178, AA57G00183, AA57G00186, AA57G00187, AA57G00192, AA57G00193, AA57G00196, AA57G00203, AA57G00204, AA57G00206, AA57G00211, AA57G00220, AA57G00227, AA57G00229, AA57G00235, AA57G00248, AA57G00250, AA57G00253, AA57G00255, AA57G00263, AA57G00271, AA57G00272,
AA57G00273, AA57G00275, AA57G00276, AA57G00278, AA57G00279, AA57G00285, AA57G00286, AA57G00287, AA57G00290, AA57G00296, AA57G00302, AA57G00303, AA57G00307, AA57G00316, AA57G00320, AA57G00327, AA57G00330, AA57G00332, AA57G00341, AA57G00346, AA57G00350, AA57G00354, AA57G00357, AA57G00360, AA57G00363,
AA57G00364, AA57G00366, AA57G00367, AA57G00370, AA57G00371, AA57G00372, AA57G00374, AA57G00383, AA57G00391, AA57G00393, AA57G00396, AA57G00400, AA57G00409, AA57G00411, AA57G00422, AA57G00425, AA57G00431, AA57G00439, AA57G00442, AA57G00458, AA57G00461, AA57G00470, AA57G00472, AA57G00473, AA57G00478,
AA57G00479, AA57G00485, AA57G00486, AA57G00488, AA57G00490, AA57G00494, AA57G00496, AA57G00498, AA57G00502, AA57G00513, AA57G00514, AA57G00517, AA57G00519, AA57G00521, AA580G00001, AA586G00001, AA58G00001, AA58G00006, AA58G00011, AA58G00030, AA58G00034, AA591G00001, AA592G00001, AA59G00003, AA59G00010,
AA59G00013, AA59G00014, AA59G00020, AA59G00026, AA59G00031, AA5G00002, AA5G00004, AA5G00010, AA5G00014, AA5G00016, AA5G00019, AA5G00024, AA5G00029, AA5G00032, AA5G00033, AA5G00034, AA5G00035, AA5G00040, AA5G00041, AA5G00044, AA5G00059, AA5G00062, AA5G00063, AA5G00065, AA5G00067,
AA5G00068, AA5G00073, AA5G00077, AA5G00079, AA5G00085, AA5G00088, AA5G00091, AA5G00093, AA5G00094, AA5G00097, AA5G00105, AA5G00107, AA5G00110, AA5G00111, AA5G00114, AA5G00115, AA5G00117, AA5G00118, AA5G00130, AA5G00134, AA5G00137, AA5G00142, AA5G00145, AA5G00147, AA5G00149,
AA5G00150, AA5G00152, AA5G00164, AA5G00167, AA5G00171, AA5G00175, AA5G00182, AA5G00186, AA5G00187, AA5G00197, AA5G00199, AA5G00202, AA5G00203, AA5G00204, AA5G00205, AA5G00209, AA5G00215, AA5G00220, AA5G00230, AA5G00245, AA5G00252, AA5G00253, AA5G00256, AA5G00258, AA5G00261,
AA5G00267, AA5G00271, AA5G00284, AA5G00286, AA5G00327, AA5G00329, AA607G00001, AA609G00001, AA60G00001, AA60G00005, AA60G00006, AA60G00007, AA60G00010, AA60G00012, AA60G00020, AA60G00033, AA60G00034, AA60G00040, AA60G00043, AA60G00046, AA60G00047, AA60G00052, AA60G00055, AA60G00059, AA60G00064,
AA60G00079, AA60G00083, AA60G00085, AA60G00086, AA60G00091, AA60G00097, AA60G00103, AA60G00105, AA60G00109, AA60G00112, AA60G00119, AA60G00120, AA60G00121, AA60G00132, AA60G00133, AA60G00135, AA60G00146, AA60G00148, AA60G00149, AA60G00154, AA60G00162, AA60G00163, AA60G00179, AA60G00180, AA60G00182,
AA60G00190, AA60G00191, AA60G00193, AA60G00196, AA60G00201, AA60G00204, AA60G00207, AA60G00208, AA60G00209, AA60G00211, AA60G00213, AA60G00214, AA60G00218, AA60G00219, AA60G00223, AA60G00231, AA60G00239, AA60G00242, AA60G00243, AA60G00244, AA60G00245, AA60G00249, AA60G00259, AA60G00264, AA60G00272,
AA60G00273, AA60G00276, AA60G00278, AA60G00279, AA60G00285, AA60G00286, AA60G00291, AA616G00001, AA617G00003, AA61G00009, AA61G00014, AA61G00020, AA61G00023, AA61G00027, AA61G00034, AA61G00035, AA61G00044, AA61G00051, AA61G00053, AA61G00054, AA61G00055, AA61G00057, AA61G00058, AA61G00060, AA61G00061,
AA61G00062, AA61G00063, AA61G00069, AA61G00071, AA61G00078, AA61G00081, AA61G00087, AA61G00108, AA61G00112, AA61G00115, AA61G00118, AA61G00127, AA61G00128, AA61G00129, AA61G00131, AA61G00140, AA61G00141, AA61G00143, AA61G00144, AA61G00149, AA61G00152, AA61G00153, AA61G00163, AA61G00165, AA61G00166,
AA61G00171, AA61G00172, AA61G00174, AA61G00176, AA61G00177, AA61G00181, AA61G00188, AA61G00189, AA61G00190, AA61G00191, AA61G00195, AA61G00198, AA61G00205, AA61G00207, AA61G00214, AA61G00215, AA61G00221, AA61G00225, AA61G00228, AA61G00229, AA61G00238, AA61G00239, AA61G00241, AA61G00247, AA61G00248,
AA61G00254, AA61G00260, AA61G00263, AA61G00264, AA61G00267, AA61G00270, AA61G00278, AA61G00293, AA61G00296, AA61G00297, AA61G00315, AA61G00316, AA61G00317, AA61G00318, AA61G00319, AA61G00323, AA61G00326, AA61G00334, AA61G00349, AA61G00351, AA61G00358, AA61G00360, AA61G00361, AA61G00363, AA61G00367,
AA61G00371, AA61G00372, AA61G00373, AA61G00374, AA61G00386, AA61G00388, AA61G00389, AA61G00390, AA61G00401, AA61G00403, AA61G00407, AA61G00425, AA61G00430, AA61G00438, AA61G00443, AA61G00448, AA61G00450, AA61G00451, AA61G00452, AA61G00459, AA61G00463, AA61G00471, AA61G00473, AA61G00475, AA61G00477,
AA61G00480, AA61G00481, AA61G00483, AA61G00486, AA61G00488, AA61G00490, AA61G00496, AA61G00497, AA61G00502, AA61G00503, AA61G00511, AA61G00522, AA61G00523, AA61G00527, AA61G00530, AA61G00534, AA61G00542, AA61G00545, AA61G00564, AA61G00566, AA61G00572, AA61G00575, AA61G00591, AA61G00598, AA61G00601,
AA61G00605, AA61G00606, AA61G00615, AA61G00616, AA61G00617, AA61G00623, AA61G00624, AA61G00625, AA61G00628, AA61G00632, AA61G00640, AA61G00653, AA61G00655, AA61G00656, AA61G00658, AA61G00661, AA61G00662, AA61G00663, AA61G00677, AA61G00678, AA61G00679, AA61G00680, AA61G00681, AA61G00684, AA61G00685,
AA61G00686, AA61G00689, AA620G00001, AA621G00001, AA622G00001, AA622G00003, AA625G00001, AA626G00002, AA62G00014, AA62G00016, AA62G00058, AA62G00059, AA62G00070, AA62G00080, AA62G00081, AA634G00004, AA634G00006, AA634G00007, AA63G00010, AA63G00011, AA63G00017, AA63G00019, AA63G00020, AA63G00024, AA63G00025,
AA63G00026, AA63G00034, AA63G00052, AA63G00053, AA63G00055, AA63G00056, AA644G00002, AA64G00004, AA64G00022, AA651G00001, AA655G00002, AA65G00001, AA65G00003, AA65G00004, AA65G00006, AA65G00007, AA65G00010, AA65G00011, AA65G00019, AA65G00020, AA65G00028, AA65G00032, AA65G00033, AA65G00036, AA65G00047,
AA65G00048, AA65G00054, AA65G00061, AA65G00063, AA65G00067, AA65G00076, AA65G00083, AA65G00086, AA65G00088, AA65G00092, AA65G00095, AA65G00096, AA65G00099, AA65G00100, AA65G00103, AA65G00105, AA65G00112, AA65G00113, AA65G00119, AA65G00121, AA65G00122, AA65G00123, AA65G00124, AA65G00125, AA65G00128,
AA65G00137, AA65G00139, AA65G00151, AA65G00155, AA65G00163, AA65G00166, AA65G00169, AA65G00173, AA65G00188, AA65G00190, AA65G00201, AA65G00205, AA65G00208, AA65G00211, AA65G00212, AA65G00230, AA65G00231, AA65G00232, AA65G00233, AA65G00234, AA65G00255, AA65G00268, AA65G00269, AA65G00273, AA65G00274,
AA65G00275, AA65G00280, AA65G00282, AA65G00285, AA65G00286, AA65G00287, AA65G00288, AA65G00295, AA65G00300, AA65G00302, AA65G00305, AA65G00306, AA65G00309, AA65G00310, AA65G00318, AA65G00322, AA65G00324, AA65G00327, AA65G00340, AA65G00342, AA65G00346, AA65G00352, AA65G00359, AA65G00368, AA660G00001,
AA665G00001, AA665G00004, AA666G00001, AA669G00001, AA669G00002, AA66G00016, AA66G00022, AA66G00023, AA678G00002, AA679G00001, AA679G00002, AA67G00006, AA67G00007, AA67G00008, AA67G00009, AA67G00010, AA67G00011, AA67G00016, AA67G00019, AA67G00020, AA67G00022, AA67G00026, AA67G00027, AA67G00030, AA67G00031,
AA67G00034, AA681G00002, AA683G00001, AA68G00001, AA68G00014, AA68G00015, AA68G00021, AA68G00025, AA68G00026, AA68G00029, AA68G00041, AA68G00049, AA693G00002, AA69G00003, AA69G00004, AA69G00007, AA69G00009, AA69G00014, AA69G00019, AA69G00029, AA69G00051, AA6G00001, AA6G00004, AA6G00018, AA6G00019,
AA6G00028, AA6G00030, AA6G00032, AA6G00039, AA6G00040, AA6G00042, AA6G00044, AA6G00045, AA6G00053, AA6G00061, AA6G00063, AA6G00064, AA6G00070, AA6G00072, AA6G00086, AA6G00087, AA6G00089, AA6G00095, AA6G00105, AA6G00109, AA6G00112, AA6G00116, AA6G00122, AA6G00130, AA6G00131,
AA6G00135, AA6G00137, AA6G00139, AA6G00142, AA6G00144, AA6G00145, AA6G00151, AA6G00154, AA6G00161, AA6G00166, AA6G00181, AA6G00184, AA6G00185, AA6G00190, AA6G00194, AA6G00209, AA6G00214, AA6G00220, AA6G00234, AA6G00235, AA6G00236, AA6G00240, AA6G00243, AA6G00246, AA6G00252,
AA6G00253, AA6G00262, AA6G00269, AA6G00271, AA6G00273, AA6G00280, AA6G00284, AA6G00285, AA6G00287, AA6G00292, AA6G00293, AA6G00295, AA6G00299, AA6G00301, AA6G00307, AA6G00309, AA6G00313, AA6G00316, AA6G00319, AA6G00320, AA6G00321, AA6G00326, AA6G00329, AA6G00331, AA6G00335,
AA6G00336, AA6G00337, AA6G00340, AA6G00344, AA6G00346, AA6G00347, AA6G00348, AA709G00001, AA70G00003, AA70G00012, AA70G00018, AA70G00020, AA70G00037, AA710G00002, AA711G00001, AA715G00001, AA719G00001, AA71G00003, AA71G00008, AA71G00011, AA71G00012, AA71G00016, AA71G00019, AA71G00021, AA71G00024,
AA72G00004, AA72G00006, AA72G00007, AA72G00009, AA72G00010, AA72G00012, AA72G00014, AA72G00016, AA72G00020, AA72G00021, AA72G00022, AA72G00023, AA72G00028, AA734G00001, AA73G00006, AA73G00022, AA740G00001, AA740G00002, AA742G00002, AA743G00001, AA74G00003, AA74G00004, AA74G00007, AA74G00009, AA74G00011,
AA74G00020, AA74G00027, AA74G00028, AA74G00031, AA751G00003, AA75G00002, AA75G00003, AA75G00005, AA75G00012, AA75G00024, AA75G00029, AA75G00037, AA75G00038, AA75G00039, AA75G00045, AA75G00047, AA766G00002, AA768G00001, AA76G00002, AA76G00003, AA76G00005, AA76G00010, AA76G00013, AA76G00014, AA76G00020,
AA76G00021, AA76G00022, AA76G00023, AA76G00027, AA776G00001, AA77G00001, AA77G00008, AA77G00009, AA77G00011, AA77G00014, AA77G00022, AA77G00025, AA77G00026, AA77G00028, AA77G00032, AA77G00034, AA780G00002, AA78G00001, AA78G00007, AA78G00010, AA78G00018, AA78G00023, AA78G00024, AA78G00025, AA78G00026,
AA78G00029, AA78G00031, AA78G00033, AA78G00034, AA78G00037, AA78G00038, AA78G00043, AA78G00044, AA797G00002, AA79G00001, AA79G00006, AA79G00009, AA79G00012, AA79G00014, AA79G00018, AA79G00021, AA79G00023, AA79G00027, AA79G00030, AA79G00031, AA7G00005, AA7G00008, AA7G00010, AA7G00012, AA7G00013,
AA7G00020, AA7G00024, AA7G00025, AA7G00033, AA7G00036, AA7G00045, AA7G00062, AA7G00064, AA7G00065, AA7G00070, AA7G00076, AA7G00085, AA7G00086, AA7G00092, AA7G00093, AA7G00098, AA7G00100, AA7G00101, AA7G00107, AA7G00108, AA7G00110, AA7G00113, AA7G00114, AA7G00119, AA7G00129,
AA7G00130, AA7G00131, AA7G00142, AA800G00001, AA803G00001, AA804G00001, AA80G00001, AA80G00003, AA80G00009, AA80G00011, AA80G00013, AA816G00001, AA817G00001, AA81G00007, AA81G00015, AA81G00017, AA81G00020, AA81G00021, AA81G00022, AA81G00027, AA81G00029, AA81G00030, AA81G00031, AA81G00032, AA81G00035,
AA81G00041, AA81G00043, AA81G00044, AA81G00048, AA81G00051, AA81G00060, AA81G00061, AA81G00068, AA81G00069, AA826G00001, AA82G00014, AA82G00015, AA82G00018, AA82G00021, AA82G00024, AA830G00003, AA832G00002, AA832G00003, AA832G00005, AA83G00001, AA83G00002, AA83G00006, AA83G00007, AA83G00014, AA83G00023,
AA83G00024, AA84G00005, AA84G00011, AA84G00012, AA84G00016, AA84G00018, AA84G00023, AA852G00001, AA85G00004, AA85G00007, AA85G00013, AA85G00014, AA86G00010, AA87G00016, AA87G00017, AA87G00023, AA87G00031, AA87G00037, AA87G00039, AA87G00040, AA87G00041, AA87G00048, AA87G00055, AA87G00057, AA87G00061,
AA87G00066, AA87G00067, AA87G00075, AA87G00076, AA87G00078, AA87G00080, AA87G00081, AA87G00082, AA87G00084, AA87G00090, AA87G00093, AA87G00095, AA87G00100, AA87G00102, AA87G00105, AA87G00113, AA87G00114, AA87G00118, AA87G00120, AA87G00121, AA87G00125, AA87G00128, AA87G00135, AA87G00138, AA87G00145,
AA87G00146, AA87G00156, AA87G00158, AA87G00162, AA87G00174, AA87G00177, AA87G00180, AA87G00190, AA87G00191, AA87G00192, AA87G00196, AA87G00201, AA87G00202, AA87G00208, AA87G00210, AA87G00214, AA87G00215, AA87G00217, AA87G00221, AA87G00222, AA87G00226, AA87G00228, AA87G00231, AA87G00232, AA87G00238,
AA87G00240, AA87G00241, AA87G00247, AA87G00248, AA87G00249, AA87G00252, AA87G00254, AA87G00258, AA87G00259, AA87G00268, AA87G00269, AA87G00271, AA87G00272, AA87G00276, AA87G00289, AA87G00302, AA87G00303, AA87G00310, AA87G00311, AA87G00323, AA87G00326, AA87G00335, AA87G00341, AA87G00345, AA87G00346,
AA87G00350, AA87G00358, AA87G00360, AA87G00368, AA87G00370, AA87G00373, AA87G00376, AA87G00377, AA87G00391, AA87G00392, AA886G00002, AA888G00001, AA88G00004, AA88G00015, AA89G00004, AA89G00008, AA89G00011, AA89G00012, AA89G00020, AA89G00021, AA89G00023, AA89G00031, AA89G00034, AA89G00038, AA89G00039,
AA89G00046, AA89G00053, AA89G00056, AA89G00057, AA8G00003, AA8G00009, AA8G00010, AA8G00014, AA8G00022, AA8G00025, AA8G00029, AA8G00031, AA8G00035, AA8G00036, AA8G00043, AA8G00048, AA8G00054, AA8G00055, AA8G00060, AA8G00062, AA8G00066, AA8G00079, AA8G00081, AA8G00085, AA8G00087,
AA8G00090, AA8G00094, AA8G00095, AA8G00097, AA8G00101, AA8G00104, AA8G00106, AA8G00112, AA8G00116, AA8G00117, AA8G00118, AA8G00119, AA8G00125, AA8G00129, AA8G00136, AA8G00141, AA8G00144, AA8G00148, AA8G00149, AA8G00152, AA8G00158, AA8G00162, AA8G00163, AA8G00164, AA8G00165,
AA8G00167, AA8G00168, AA8G00173, AA8G00177, AA8G00178, AA8G00180, AA8G00183, AA8G00188, AA8G00190, AA8G00194, AA8G00197, AA8G00200, AA8G00206, AA8G00207, AA8G00210, AA8G00220, AA8G00232, AA8G00233, AA8G00234, AA8G00235, AA8G00237, AA8G00242, AA8G00245, AA8G00247, AA8G00249,
AA8G00251, AA8G00254, AA8G00255, AA8G00260, AA8G00263, AA8G00265, AA8G00285, AA8G00287, AA8G00288, AA8G00291, AA8G00292, AA8G00294, AA8G00303, AA8G00304, AA8G00306, AA8G00310, AA8G00317, AA8G00318, AA8G00320, AA8G00324, AA8G00330, AA8G00331, AA8G00336, AA8G00343, AA8G00349,
AA8G00354, AA8G00361, AA901G00001, AA90G00004, AA90G00005, AA90G00009, AA90G00010, AA90G00017, AA90G00020, AA90G00022, AA90G00025, AA90G00031, AA90G00058, AA90G00060, AA90G00076, AA90G00080, AA91G00004, AA91G00005, AA91G00013, AA92G00001, AA92G00002, AA92G00003, AA92G00007, AA92G00008, AA932G00001,
AA93G00014, AA93G00015, AA93G00016, AA93G00020, AA93G00023, AA93G00025, AA93G00026, AA93G00027, AA93G00031, AA93G00033, AA93G00034, AA93G00037, AA93G00039, AA93G00043, AA93G00052, AA93G00067, AA93G00069, AA93G00074, AA93G00086, AA93G00088, AA93G00096, AA93G00098, AA93G00103, AA93G00113, AA93G00114,
AA93G00118, AA93G00119, AA93G00121, AA93G00122, AA93G00123, AA93G00124, AA93G00128, AA93G00137, AA93G00139, AA93G00147, AA93G00149, AA93G00150, AA93G00152, AA93G00153, AA93G00157, AA93G00161, AA93G00162, AA93G00167, AA93G00174, AA93G00175, AA93G00180, AA93G00190, AA93G00196, AA93G00197, AA93G00202,
AA93G00206, AA93G00207, AA93G00209, AA93G00211, AA93G00217, AA93G00218, AA93G00228, AA93G00229, AA93G00233, AA93G00235, AA93G00238, AA93G00245, AA93G00247, AA93G00250, AA93G00257, AA93G00259, AA93G00261, AA93G00265, AA946G00003, AA94G00003, AA94G00013, AA94G00019, AA955G00001, AA95G00001, AA95G00002,
AA95G00010, AA95G00012, AA96G00011, AA96G00018, AA96G00021, AA96G00024, AA96G00042, AA96G00055, AA96G00057, AA96G00058, AA96G00061, AA96G00073, AA96G00074, AA96G00075, AA96G00080, AA96G00084, AA96G00097, AA96G00117, AA96G00120, AA96G00122, AA96G00125, AA96G00126, AA96G00132, AA96G00133, AA96G00141,
AA96G00144, AA96G00145, AA96G00155, AA96G00160, AA97G00003, AA97G00010, AA97G00020, AA97G00026, AA97G00030, AA97G00037, AA97G00042, AA98G00002, AA98G00008, AA98G00020, AA98G00022, AA996G00002, AA99G00004, AA99G00005, AA99G00010, AA99G00011, AA99G00013, AA99G00014, AA99G00018, AA9G00003, AA9G00005,
AA9G00006, AA9G00018, AA9G00019, AA9G00022, AA9G00023, AA9G00024, AA9G00028, AA9G00036, AA9G00041, AA9G00042, AA9G00043, AA9G00048, AA9G00049, AA9G00051, AA9G00067, AA9G00068, AA9G00071, AA9G00073, AA9G00083, AA9G00087, AA9G00099, AA9G00102, AA9G00103, AA9G00109, AA9G00113,
AA9G00115, AA9G00116, AA9G00117, AA9G00118, AA9G00119, AA9G00124, AA9G00126, AA9G00127, AA9G00128, AA9G00129, AA9G00131, AA9G00133, AA9G00134, AA9G00137, AA9G00140, AA9G00146, AA9G00150, AA9G00152, AA9G00156, AA9G00158, AA9G00162, AA9G00163, AA9G00168, AA9G00177, AA9G00180,
AA9G00191, AA9G00192, AA9G00193, AA9G00194, AA9G00206
